Pathway: Quorum sensing - Nocardia gipuzkoensis
KEGG pathway ngp02024
Organism: Nocardia gipuzkoensis (Prokaryotes > Bacteria > Actinomycetota > Nocardia)
Genes are placed on KEGG's reference pathway by orthology. The organism may not use every step.
Only part of this genome's gene assignments is listed here.
Class: Cellular Processes > Cellular community - prokaryotes

[Genes]
- LTT66_33410: GTP cyclohydrolase II [K01497; EC 3.5.4.25]
- LTT66_15965: glutamate decarboxylase [K01580; EC 4.1.1.15]
- LTT66_02580: 3-deoxy-7-phosphoheptulonate synthase class II [K01626; EC 2.5.1.54]
- LTT66_16380: 3-deoxy-7-phosphoheptulonate synthase [K01626; EC 2.5.1.54]
- LTT66_34190: 3-deoxy-7-phosphoheptulonate synthase [K01626; EC 2.5.1.54]
- LTT66_01855: anthranilate synthase component I [K01657; EC 4.1.3.27]
- LTT66_00125: AMP-dependent synthetase/ligase [K01897; EC 6.2.1.3]
- LTT66_15720: acyl-CoA synthetase [K01897; EC 6.2.1.3]
- LTT66_19325: long-chain fatty acid--CoA ligase [K01897; EC 6.2.1.3]
- LTT66_27730: acyl--CoA ligase [K01897; EC 6.2.1.3]
- LTT66_31965: long-chain fatty acid--CoA ligase [K01897; EC 6.2.1.3]
- LTT66_32465: long-chain fatty acid--CoA ligase [K01897; EC 6.2.1.3]
- LTT66_17830: ABC transporter substrate-binding protein [K02035]
- secA (LTT66_19905): preprotein translocase subunit SecA [K03070; EC 7.4.2.8]
- secE (LTT66_08435): preprotein translocase subunit SecE [K03073]
- secG (LTT66_25915): preprotein translocase subunit SecG [K03075]
- secY (LTT66_07590): preprotein translocase subunit SecY [K03076]
- ffh (LTT66_23220): signal recognition particle protein [K03106; EC 3.6.5.4]
- ftsY (LTT66_23195): fused signal recognition particle receptor [K03110]
- yajC (LTT66_25130): preprotein translocase subunit YajC [K03210]
- yidC (LTT66_11770): YidC/Oxa1 family membrane protein insertase [K03217]
- LTT66_14525: ABC transporter ATP-binding protein [K10823]
- LTT66_11390: MBL fold metallo-hydrolase [K13075; EC 3.1.1.81]
